A KEGG organism pathway
Organism: Duganella zoogloeoides (Prokaryotes > Bacteria > Betaproteobacteria > Duganella)
Projected from a reference pathway through KEGG orthologs, so not all of it need apply to this organism.

Interactions and regulation (reference wiring, genes placed by orthology):
- Key: -> activation, -| inhibition, => induced expression, =| repressed expression, --- binding, -+- dissociation, ..> indirect effect, -/- lost interaction, ... state change.
- Orthophosphate is linked to phoR (relation type not given)
- phoR -> phoB/SR858_19580 [phoB] (phosphorylation)
- phoB/SR858_19580 [phoB] => SR858_21295 [ALP]/SR858_21300 [ALP]
- Potassium cation is linked to SR858_17450 [envZ] (relation type not given)
- SR858_17450 [envZ] -> ompR (phosphorylation)
- Copper is linked to SR858_21265 [cusS] (relation type not given)
- SR858_21265 [cusS] -> SR858_21270 [cusR] (phosphorylation)
- SR858_25650 [baeS] -> SR858_25645 [baeR] (phosphorylation)
- SR858_25645 [baeR] =| SR858_17510 [mdtA]; SR858_17505 [mdtB]; SR858_17500 [mdtC]
- L-Noradrenaline/L-Adrenaline -> SR858_01535 [qseC]/SR858_13805 [qseC]/SR858_16635 [qseC]
- SR858_01535 [qseC]/SR858_13805 [qseC]/SR858_16635 [qseC] -> SR858_13800 [qseB]/SR858_16640 [qseB] (phosphorylation)
- SR858_13800 [qseB]/SR858_16640 [qseB] => SR858_05100 [fliC]/SR858_14940 [fliC]; SR858_04895 [fliA]/SR858_15040 [fliA]; motA/SR858_04900 [motA]; flhD; flhC
- Potassium cation -> SR858_22630 [kdpD]
- SR858_22630 [kdpD] -> kdpE (phosphorylation)
- kdpE => kdpA; kdpB; kdpC
- SR858_06150 [tctE] -> SR858_06155 [tctD] (phosphorylation)
- SR858_06155 [tctD] => SR858_06165 [tctC]
- SR858_14390 [glnD] -> SR858_07000 [glnB]
- SR858_07000 [glnB] -> glnL
- glnL -> ntrC (phosphorylation)
- ntrC => SR858_01095 [glnA]/SR858_01125 [glnA]/SR858_01140 [glnA]
- Nitrogen is linked to glnL and SR858_02230 [ntrY] (relation type not given)
- SR858_02230 [ntrY] -> SR858_02235 [ntrX] (phosphorylation)
- Succinate/(S)-Malate/L-Aspartate is linked to SR858_15960 [dctB] (relation type not given)
- SR858_22505 [pilS] -> the complex of SR858_22500 [pilR] + SR858_23890 [rpoN] (phosphorylation)
- the complex of SR858_22500 [pilR] + SR858_23890 [rpoN] => SR858_01245 [pilA]
- L-Noradrenaline/L-Adrenaline is linked to SR858_01535 [qseC]/SR858_13805 [qseC]/SR858_16635 [qseC] (relation type not given)
- SR858_01535 [qseC]/SR858_13805 [qseC]/SR858_16635 [qseC] -> SR858_06140 [glrK] (indirect effect)
- SR858_06140 [glrK] -> the complex of SR858_06130 [glrR] + SR858_23890 [rpoN] (phosphorylation)
- the complex of SR858_22305 [pilJ] + SR858_22300 [chpA] + SR858_22310 [pilI] -> SR858_22320 [pilG]; SR858_22315 [pilH] (phosphorylation)
- the complex of cheA/SR858_05795 [cheA]/SR858_24575 [cheA] + SR858_25550 [aer] group (SR858_25550 [aer], SR858_26555 [aer], SR858_00925 [tsr], SR858_12005 [tsr], SR858_25900 [tar], SR858_02325 [mcp], SR858_03165 [mcp], SR858_03810 [mcp], SR858_04570 [mcp], SR858_05180 [mcp], SR858_07650 [mcp], SR858_08315 [mcp], SR858_09150 [mcp], SR858_09470 [mcp], SR858_09805 [mcp], SR858_10190 [mcp], SR858_10275 [mcp], SR858_10595 [mcp], SR858_12195 [mcp], SR858_12630 [mcp], SR858_13065 [mcp], SR858_13865 [mcp], SR858_15880 [mcp], SR858_17200 [mcp], SR858_17900 [mcp], SR858_18135 [mcp], SR858_19040 [mcp], SR858_19080 [mcp], SR858_20735 [mcp], SR858_20820 [mcp], SR858_20850 [mcp], SR858_21560 [mcp], SR858_21565 [mcp], SR858_22355 [mcp], SR858_23190 [mcp], SR858_23235 [mcp], SR858_24440 [mcp], SR858_24590 [mcp], SR858_26230 [mcp], SR858_26400 [mcp], SR858_27435 [mcp]) + SR858_08310 [cheW] group (SR858_08310 [cheW], SR858_09465 [cheW], SR858_13080 [cheW], SR858_17205 [cheW], SR858_17410 [cheW], SR858_24570 [cheW]) -> cheY group (cheY, SR858_00530 [cheY], SR858_08690 [cheY], SR858_17215 [cheY], SR858_19785 [cheY], SR858_24585 [cheY]); SR858_11460 [cheB] group (SR858_11460 [cheB], SR858_17185 [cheB], SR858_24560 [cheB], SR858_25600 [cheB], SR858_17490 [cheBR]); SR858_09020 [cheV] (phosphorylation)
- SR858_11460 [cheB] group -| SR858_25550 [aer] group (demethylation)
- SR858_13070 [cheR] group (SR858_13070 [cheR], SR858_17195 [cheR], SR858_24565 [cheR], SR858_25605 [cheR], SR858_17490 [cheBR]) -> SR858_25550 [aer] group (methylation)
- the complex of SR858_19190 [wspA] + SR858_19195 [wspB]/SR858_19205 [wspD] + SR858_19210 [wspE] -> SR858_19220 [wspR]; cheB (phosphorylation)
- cheB -| SR858_19190 [wspA] (demethylation)
- SR858_19220 [wspR] is linked to 3',5'-Cyclic diGMP (relation type not given)
- SR858_19200 [wspC] -> SR858_19190 [wspA] (methylation)
- CAI-1 is linked to SR858_04805 [cqsS] (relation type not given)
- Succinate/Fumarate is linked to SR858_02935 [dctS] (relation type not given)
- SR858_02935 [dctS] -> SR858_02930 [dctR] (phosphorylation)
- SR858_02930 [dctR] => SR858_02940 [dctP]
- SR858_15955 [aauR] => SR858_00155 [gltL]; SR858_00165 [gltJ]; SR858_00160 [gltI]
- SR858_16625 [rpfG] ..> SR858_23890 [rpoN]
- SR858_12175 [regB] -> SR858_12180 [regA] (phosphorylation)
- SR858_12180 [regA] => SR858_04320 [CYC] group (SR858_04320 [CYC], SR858_16380 [CYC], SR858_18825 [CYC], SR858_21555 [CYC]); petA; SR858_25080 [CYTB]; SR858_25085 [CYC1]; ccoN; ccoO; SR858_26455 [ccoQ]; ccoP; SR858_15805 [cydA]/SR858_16130 [cydA]; cydB; cydX
- flgM -| SR858_04895 [fliA]/SR858_15040 [fliA]

Genes:
- phoR (SR858_07500): phosphate regulon sensor histidine kinase PhoR [K07636; EC 2.7.13.3]
- phoB (SR858_07495): phosphate regulon transcriptional regulator PhoB [K07657]
- SR858_19580: winged helix-turn-helix domain-containing protein [K07657]
- SR858_21295: alkaline phosphatase [K01077; EC 3.1.3.1]
- SR858_21300: alkaline phosphatase [K01077; EC 3.1.3.1]
- SR858_00135: alkaline phosphatase D family protein [K01113; EC 3.1.3.1]
- SR858_01775: alkaline phosphatase D family protein [K01113; EC 3.1.3.1]
- SR858_03665: alkaline phosphatase D family protein [K01113; EC 3.1.3.1]
- SR858_23665: alkaline phosphatase D family protein [K01113; EC 3.1.3.1]
- pstS (SR858_07470): phosphate ABC transporter substrate-binding protein PstS [K02040]
- SR858_17450: ATP-binding protein [K07638; EC 2.7.13.3]
- ompR (SR858_17445): two-component system response regulator OmpR [K07659]
- SR858_05385: DegQ family serine endoprotease [K04771; EC 3.4.21.107]
- SR858_16860: Do family serine endopeptidase [K04771; EC 3.4.21.107]
- SR858_17620: serine protease [K04771; EC 3.4.21.107]
- SR858_25650: ATP-binding protein [K07642; EC 2.7.13.3]
- SR858_25645: response regulator [K07664]
- SR858_17510: MdtA/MuxA family multidrug efflux RND transporter periplasmic adaptor subunit [K07799]
- SR858_17505: efflux RND transporter permease subunit [K07788]
- SR858_17500: efflux RND transporter permease subunit [K07789]
- SR858_21265: heavy metal sensor histidine kinase [K07644; EC 2.7.13.3]
- SR858_21270: heavy metal response regulator transcription factor [K07665]
- SR858_01535: ATP-binding protein [K07645; EC 2.7.13.3]
- SR858_13805: ATP-binding protein [K07645; EC 2.7.13.3]
- SR858_16635: sensor histidine kinase [K07645; EC 2.7.13.3]
- SR858_13800: response regulator transcription factor [K07666]
- SR858_16640: response regulator transcription factor [K07666]
- flhD (SR858_17245): flagellar transcriptional regulator FlhD [K02403]
- flhC (SR858_17240): flagellar transcriptional regulator FlhC [K02402]
- SR858_05100: flagellin [K02406]
- SR858_14940: flagellin [K02406]
- SR858_04895: RNA polymerase sigma factor FliA [K02405]
- SR858_15040: FliA/WhiG family RNA polymerase sigma factor [K02405]
- SR858_04900: flagellar motor protein [K02556]
- motA (SR858_10530): flagellar motor stator protein MotA [K02556]
- motA (SR858_15045): flagellar motor stator protein MotA [K02556]
- motA (SR858_17230): flagellar motor stator protein MotA [K02556]
- SR858_22630: DUF4118 domain-containing protein [K07646; EC 2.7.13.3]
- kdpE (SR858_22625): two-component system response regulator KdpE [K07667]
- kdpA (SR858_22645): potassium-transporting ATPase subunit KdpA [K01546]
- kdpB (SR858_22640): potassium-transporting ATPase subunit KdpB [K01547; EC 7.2.2.6]
- kdpC (SR858_22635): potassium-transporting ATPase subunit KdpC [K01548]
- SR858_06150: sensor histidine kinase [K07649; EC 2.7.13.3]
- SR858_06155: response regulator [K07774]
- SR858_06165: tripartite tricarboxylate transporter substrate-binding protein [K07795]
- SR858_22045: COX15/CtaA family protein [K02259; EC 1.17.99.9]
- dnaA (SR858_27540): chromosomal replication initiator protein DnaA [K02313]
- SR858_27680: response regulator [K14981]
- SR858_17980: TonB-dependent siderophore receptor [K19611]
- SR858_18605: aldolase/citrate lyase family protein [K01644; EC 4.1.3.34]
- SR858_02345: ATP-binding cassette domain-containing protein [K09697; EC 7.2.2.4]
- SR858_02340: ABC transporter permease [K09696]
- SR858_03380: response regulator transcription factor [K07684]
- SR858_05110: response regulator transcription factor [K07689]
- SR858_23555: spore coat U domain-containing protein [K27078]
- SR858_23570: spore coat U domain-containing protein [K27078]
- SR858_23565: molecular chaperone [K07346]
- SR858_23560: fimbria/pilus outer membrane usher protein [K07347]
- SR858_03370: Flp family type IVb pilin [K02651]
- SR858_03375: Flp family type IVb pilin [K02651]
- SR858_25470: Flp family type IVb pilin [K02651]
- cpaB (SR858_03355): Flp pilus assembly protein CpaB [K02279]
- cpaB (SR858_25455): Flp pilus assembly protein CpaB [K02279]
- cpaB (SR858_27120): Flp pilus assembly protein CpaB [K02279]
- SR858_03350: type II and III secretion system protein family protein [K02280]
- SR858_25450: type II and III secretion system protein family protein [K02280]
- SR858_27115: pilus assembly protein N-terminal domain-containing protein [K02280]
- SR858_03340: AAA family ATPase [K02282]
- SR858_25440: AAA family ATPase [K02282]
- SR858_03335: CpaF family protein [K02283; EC 7.4.2.8]
- SR858_09745: ATPase, T2SS/T4P/T4SS family [K02283; EC 7.4.2.8]
- SR858_25435: CpaF family protein [K02283; EC 7.4.2.8]
- SR858_27110: ATPase, T2SS/T4P/T4SS family [K02283; EC 7.4.2.8]
- SR858_03330: type II secretion system F family protein [K12510]
- SR858_09750: type II secretion system F family protein [K12510]
- SR858_25430: type II secretion system F family protein [K12510]
- SR858_27105: type II secretion system F family protein [K12510]
- SR858_03325: type II secretion system F family protein [K12511]
- SR858_09755: type II secretion system F family protein [K12511]
- SR858_25425: type II secretion system F family protein [K12511]
- SR858_27100: type II secretion system F family protein [K12511]
- SR858_14390: [protein-PII] uridylyltransferase [K00990; EC 2.7.7.59]
- SR858_07000: P-II family nitrogen regulator [K04751]
- glnL (SR858_21040): nitrogen regulation protein NR(II) [K07708; EC 2.7.13.3]
- ntrC (SR858_21035): nitrogen regulation protein NR(I) [K07712]
- SR858_01095: glutamine synthetase family protein [K01915; EC 6.3.1.2]
- SR858_01125: glutamine synthetase family protein [K01915; EC 6.3.1.2]
- SR858_01140: glutamine synthetase family protein [K01915; EC 6.3.1.2]
- SR858_02230: ATP-binding protein [K13598; EC 2.7.13.3]
- SR858_02235: response regulator [K13599]
- SR858_25730: acetyl-CoA C-acetyltransferase [K00626; EC 2.3.1.9]
- SR858_26775: acetyl-CoA C-acyltransferase [K00626; EC 2.3.1.9]
- SR858_15960: ATP-binding protein [K10125; EC 2.7.13.3]
- SR858_02830: dicarboxylate/amino acid:cation symporter [K11103]
- SR858_14885: dicarboxylate/amino acid:cation symporter [K11103]
- SR858_22505: ATP-binding protein [K02668; EC 2.7.13.3]
- SR858_22500: sigma-54 dependent transcriptional regulator [K02667]
- SR858_23890: RNA polymerase factor sigma-54 [K03092]
- SR858_01245: pilin [K02650]
- SR858_06140: HAMP domain-containing sensor histidine kinase [K07711; EC 2.7.13.3]
- SR858_06130: sigma 54-interacting transcriptional regulator [K07715]
- SR858_13070: protein-glutamate O-methyltransferase CheR [K00575; EC 2.1.1.80]
- SR858_17195: CheR family methyltransferase [K00575; EC 2.1.1.80]
- SR858_24565: protein-glutamate O-methyltransferase CheR [K00575; EC 2.1.1.80]
- SR858_25605: CheR family methyltransferase [K00575; EC 2.1.1.80]
- SR858_17490: CheR family methyltransferase [K13924; EC 2.1.1.80, 3.1.1.61]
- SR858_02325: methyl-accepting chemotaxis protein [K03406]
- SR858_03165: methyl-accepting chemotaxis protein [K03406]
- SR858_03810: methyl-accepting chemotaxis protein [K03406]
- SR858_04570: methyl-accepting chemotaxis protein [K03406]
- SR858_05180: methyl-accepting chemotaxis protein [K03406]
- SR858_07650: methyl-accepting chemotaxis protein [K03406]
- SR858_08315: PAS domain-containing methyl-accepting chemotaxis protein [K03406]
- SR858_09150: methyl-accepting chemotaxis protein [K03406]
- SR858_09470: methyl-accepting chemotaxis protein [K03406]
- SR858_09805: methyl-accepting chemotaxis protein [K03406]
- SR858_10190: methyl-accepting chemotaxis protein [K03406]
- SR858_10275: Cache 3/Cache 2 fusion domain-containing protein [K03406]
- SR858_10595: methyl-accepting chemotaxis protein [K03406]
- SR858_12195: methyl-accepting chemotaxis protein [K03406]
- SR858_12630: methyl-accepting chemotaxis protein [K03406]
- SR858_13065: methyl-accepting chemotaxis protein [K03406]
- SR858_13865: methyl-accepting chemotaxis protein [K03406]
- SR858_15880: methyl-accepting chemotaxis protein [K03406]
- SR858_17200: methyl-accepting chemotaxis protein [K03406]
- SR858_17900: methyl-accepting chemotaxis protein [K03406]
- SR858_18135: methyl-accepting chemotaxis protein [K03406]
- SR858_19040: methyl-accepting chemotaxis protein [K03406]
- SR858_19080: methyl-accepting chemotaxis protein [K03406]
- SR858_20735: methyl-accepting chemotaxis protein [K03406]
- SR858_20820: methyl-accepting chemotaxis protein [K03406]
- SR858_20850: methyl-accepting chemotaxis protein [K03406]
- SR858_21560: methyl-accepting chemotaxis protein [K03406]
- SR858_21565: methyl-accepting chemotaxis protein [K03406]
- SR858_22355: methyl-accepting chemotaxis protein [K03406]
- SR858_23190: methyl-accepting chemotaxis protein [K03406]
- SR858_23235: methyl-accepting chemotaxis protein [K03406]
- SR858_24440: methyl-accepting chemotaxis protein [K03406]
- SR858_24590: methyl-accepting chemotaxis protein [K03406]
- SR858_26230: methyl-accepting chemotaxis protein [K03406]
- SR858_26400: methyl-accepting chemotaxis protein [K03406]
- SR858_27435: methyl-accepting chemotaxis protein [K03406]
- SR858_00925: methyl-accepting chemotaxis protein [K05874]
- SR858_12005: methyl-accepting chemotaxis protein [K05874]
- SR858_25900: methyl-accepting chemotaxis protein [K05875]
- SR858_25550: methyl-accepting chemotaxis protein [K03776]
- SR858_26555: methyl-accepting chemotaxis protein [K03776]
- SR858_08310: chemotaxis protein CheW [K03408]
- SR858_09465: chemotaxis protein CheW [K03408]
- SR858_13080: chemotaxis protein CheW [K03408]
- SR858_17205: chemotaxis protein CheW [K03408]
- SR858_17410: chemotaxis protein CheW [K03408]
- SR858_24570: chemotaxis protein CheW [K03408]
- SR858_05795: chemotaxis protein CheA [K03407; EC 2.7.13.3]
- cheA (SR858_17210): chemotaxis protein CheA [K03407; EC 2.7.13.3]
- SR858_24575: chemotaxis protein CheA [K03407; EC 2.7.13.3]
- SR858_00530: response regulator [K03413]
- SR858_08690: response regulator [K03413]
- cheY (SR858_17180): chemotaxis response regulator CheY [K03413]
- SR858_17215: response regulator [K03413]
- SR858_19785: response regulator [K03413]
- SR858_24585: response regulator [K03413]
- SR858_11460: chemotaxis protein CheB [K03412; EC 3.1.1.61, 3.5.1.44]
- SR858_17185: chemotaxis response regulator protein-glutamate methylesterase [K03412; EC 3.1.1.61, 3.5.1.44]
- SR858_24560: chemotaxis response regulator protein-glutamate methylesterase [K03412; EC 3.1.1.61, 3.5.1.44]
- SR858_25600: chemotaxis protein CheB [K03412; EC 3.1.1.61, 3.5.1.44]
- SR858_09020: chemotaxis protein [K03415]
- SR858_22305: methyl-accepting chemotaxis protein [K02660]
- SR858_22310: chemotaxis protein CheW [K02659]
- SR858_22300: Hpt domain-containing protein [K06596]
- SR858_22320: response regulator [K02657]
- SR858_22315: response regulator [K02658]
- SR858_19200: CheR family methyltransferase [K13486]
- SR858_19190: methyl-accepting chemotaxis protein [K13487]
- SR858_19195: chemotaxis protein CheW [K13488]
- SR858_19205: chemotaxis protein CheW [K13489]
- SR858_19210: hybrid sensor histidine kinase/response regulator [K13490]
- cheB (SR858_19215): chemotaxis-specific protein-glutamate methyltransferase CheB [K13491; EC 3.1.1.61]
- SR858_19220: diguanylate cyclase [K11444; EC 2.7.7.65]
- SR858_03875: ATP-binding protein [K11354; EC 2.7.13.3]
- SR858_04805: HAMP domain-containing sensor histidine kinase [K10916; EC 2.7.13.3, 3.1.3.-]
- SR858_02935: PAS domain S-box protein [K11711; EC 2.7.13.3]
- SR858_02930: response regulator [K11712]
- SR858_02940: TRAP transporter substrate-binding protein [K11688]
- SR858_15955: sigma-54 dependent transcriptional regulator [K17061]
- SR858_00155: amino acid ABC transporter ATP-binding protein [K10004; EC 7.4.2.1]
- SR858_00165: amino acid ABC transporter permease [K10003]
- SR858_00160: amino acid ABC transporter substrate-binding protein [K10001]
- SR858_16625: response regulator [K13815]
- SR858_02515: Crp/Fnr family transcriptional regulator [K10914]
- SR858_27230: cyclic nucleotide-binding domain-containing protein [K10914]
- SR858_12175: ATP-binding protein [K15011; EC 2.7.13.3]
- SR858_12180: response regulator transcription factor [K15012]
- petA (SR858_25075): ubiquinol-cytochrome c reductase iron-sulfur subunit [K00411; EC 7.1.1.8]
- SR858_25080: cytochrome bc complex cytochrome b subunit [K00412]
- SR858_25085: cytochrome c1 [K00413]
- SR858_04320: c-type cytochrome [K08738]
- SR858_16380: c-type cytochrome [K08738]
- SR858_18825: c-type cytochrome [K08738]
- SR858_21555: c-type cytochrome [K08738]
- ccoN (SR858_26465): cytochrome-c oxidase, cbb3-type subunit I [K00404; EC 7.1.1.9]
- ccoO (SR858_26460): cytochrome-c oxidase, cbb3-type subunit II [K00405]
- SR858_26455: cbb3-type cytochrome c oxidase subunit 3 [K00407]
- ccoP (SR858_26450): cytochrome-c oxidase, cbb3-type subunit III [K00406]
- SR858_15805: cytochrome ubiquinol oxidase subunit I [K00425; EC 7.1.1.7]
- SR858_16130: cytochrome ubiquinol oxidase subunit I [K00425; EC 7.1.1.7]
- cydB (SR858_15810): cytochrome d ubiquinol oxidase subunit II [K00426; EC 7.1.1.7]
- cydB (SR858_16125): cytochrome d ubiquinol oxidase subunit II [K00426; EC 7.1.1.7]
- cydX (SR858_16120): cytochrome bd-I oxidase subunit CydX [K00424; EC 7.1.1.7]
- SR858_00950: TolC family outer membrane protein [K12340]
- SR858_15755: polysaccharide biosynthesis/export family protein [K01991]
- epsE (SR858_19680): polysaccharide export protein EpsE [K01991]
- SR858_15750: GNVR domain-containing protein [K16692; EC 2.7.10.3]
- SR858_21960: pectinesterase family protein [K01051; EC 3.1.1.11]
- SR858_08210: glycoside hydrolase family 9 protein [K01179; EC 3.2.1.4]
- SR858_13985: glycoside hydrolase family 6 protein [K01179; EC 3.2.1.4]
- SR858_13995: glycoside hydrolase family 6 protein [K01179; EC 3.2.1.4]
- SR858_01550: sigma-70 family RNA polymerase sigma factor [K23514]
- SR858_06960: sigma-70 family RNA polymerase sigma factor [K23514]
- SR858_07640: sigma-70 family RNA polymerase sigma factor [K23514]
- SR858_09085: sigma-70 family RNA polymerase sigma factor [K23514]
- SR858_11520: sigma-70 family RNA polymerase sigma factor [K23514]
- SR858_12030: sigma-70 family RNA polymerase sigma factor [K23514]
- SR858_14425: sigma-70 family RNA polymerase sigma factor [K23514]
- SR858_23615: sigma-70 family RNA polymerase sigma factor [K23514]
- SR858_00345: FecR domain-containing protein [K07165]
- SR858_06955: FecR domain-containing protein [K07165]
- SR858_07635: FecR domain-containing protein [K07165]
- SR858_09090: FecR domain-containing protein [K07165]
- SR858_11515: FecR domain-containing protein [K07165]
- SR858_11555: FecR domain-containing protein [K07165]
- SR858_12035: FecR domain-containing protein [K07165]
- SR858_13715: FecR domain-containing protein [K07165]
- SR858_14420: FecR domain-containing protein [K07165]
- SR858_23620: FecR domain-containing protein [K07165]
- SR858_15605: response regulator [K20974; EC 2.7.13.3]
- flgM (SR858_04915): flagellar biosynthesis anti-sigma factor FlgM [K02398]
- flgM (SR858_15055): flagellar biosynthesis anti-sigma factor FlgM [K02398]

The pathway described above: Two-component system - Duganella zoogloeoides
KEGG pathway dzo02020
Class: Environmental Information Processing > Signal transduction

Two-component signal transduction systems enable bacteria to sense, respond, and adapt to changes in their environment or in their intracellular state. Each two-component system consists of a sensor protein-histidine kinase (HK) and a response regulator (RR). In the prototypical two-component pathway, the sensor HK phosphorylates its own conserved His residue in response to a signal(s) in the environment. Subsequently, the phosphoryl group of HK is transferred onto a specific Asp residue on the RR. The activated RR can then effect changes in cellular physiology, often by regulating gene expression. Two-component pathways thus often enable cells to sense and respond to stimuli by inducing changes in transcription.
